Organism: Eragrostis curvula
Source: MapMan bin assignment (PLAZA 5.0)

Genes assigned to this bin (35):
EJB05_16216 EJB05_35395 EJB05_57654 EJB05_34357 EJB05_06639 EJB05_53011 EJB05_34352 EJB05_34356 EJB05_36445 EJB05_18090 EJB05_51593 EJB05_00345 EJB05_17649 EJB05_17666 EJB05_18838 EJB05_00350 EJB05_34353 EJB05_34351 EJB05_29551 EJB05_17657 EJB05_08542 EJB05_16214 EJB05_17664 EJB05_57656 EJB05_17652
EJB05_18089 EJB05_09644 EJB05_16217 EJB05_17669 EJB05_41458 EJB05_57652 EJB05_34354 EJB05_16211 EJB05_52223 EJB05_51350

MapMan bin: Lipid metabolism > lipid degradation > phospholipase activities > phospholipase A1 activities > phospholipase A1 (PC-PLA1)
Identifier: 5.7.2.1.1
Parent bin: Lipid metabolism > lipid degradation > phospholipase activities > phospholipase A1 activities
